A KEGG organism pathway
Organism: Trachemys scripta elegans (red-eared slider) (Eukaryotes > Animals > Reptiles > Testudines)
The steps and any description are KEGG's general ones. This genome's genes are matched to them by orthology.

Interactions and regulation (reference wiring, genes placed by orthology):
- Key: -> activation, -| inhibition, => induced expression, =| repressed expression, --- binding, -+- dissociation, ..> indirect effect, -/- lost interaction, ... state change.
- CD80 -> CD28 (binding/association)
- 117871265 [MHC2] -> 117870553 [TRAV] (binding/association)
- TNFSF13 -> TNFRSF13B; TNFRSF17 (binding/association)
- TNFSF13B -> TNFRSF13B; TNFRSF17; TNFRSF13C (binding/association)
- MADCAM1 --- ITGA4/ITGB7
- CXCL12 --- CXCR4
- CCL28 --- CCR10
- 117885463 [IGH]/117885490 [IGH] --- PIGR
- CD40LG -> CD40 (binding/association)
- 117868167 [ICOSLG] -> 117885267 [ICOS] (binding/association)
- IL15 --- IL15RA

Genes:
- CD40 (117886242): tumor necrosis factor receptor superfamily member 5 isoform X1 [K03160]
- CD40LG (117883353): CD40 ligand [K03161]
- CCR10 (117869446): C-C chemokine receptor type 10 [K04185]
- CXCR4 (117885175): C-X-C chemokine receptor type 4 [K04189]
- MAP3K14 (117869188): mitogen-activated protein kinase kinase kinase 14 [K04466; EC 2.7.11.25]
- IL15RA (117874163): interleukin-15 receptor subunit alpha isoform X1 [K05074]
- TNFRSF13B (117884027): tumor necrosis factor receptor superfamily member 13B [K05150]
- TNFRSF13C (117870314): tumor necrosis factor receptor superfamily member 13C [K05151]
- TNFRSF17 (117884182): tumor necrosis factor receptor superfamily member 17 [K05153]
- IL6 (117871704): interleukin 6 [K05405]
- CD80 (117888522): T-lymphocyte activation antigen CD80 [K05412]
- 117881532: interleukin 4 [K05430]
- IL15 (117878196): interleukin 15 [K05433]
- IL10 (117877036): interleukin 10 [K05443]
- TNFSF13 (117869969): tumor necrosis factor ligand superfamily member 13 [K05475]
- TNFSF13B (117870809): tumor necrosis factor ligand superfamily member 13B [K05476]
- CCL28 (117879670): C-C motif chemokine 28 [K05513]
- CD28 (117885244): T-cell-specific surface glycoprotein CD28 [K06470]
- ITGA4 (117884870): LOW QUALITY PROTEIN: integrin alpha-4 [K06483]
- ITGB7 (117888384): integrin beta-7 [K06590]
- 117868167: ICOS ligand-like [K06710]
- 117885267: inducible T-cell costimulator-like [K06713]
- 117871265: DLA class II histocompatibility antigen, DR-1 beta chain-like [K06752]
- MADCAM1 (117868867): mucosal vascular addressin cell adhesion molecule 1 [K06779]
- 117885463: uncharacterized protein LOC117885463 [K06856]
- 117885490: LOW QUALITY PROTEIN: immunoglobulin epsilon heavy chain-like [K06856]
- CXCL12 (117880105): stromal cell-derived factor 1 [K10031]
- 117870553: T cell receptor alpha chain V region [K10784]
- AICDA (117884862): single-stranded DNA cytosine deaminase [K10989; EC 3.5.4.38]
- PIGR (117875760): polymeric immunoglobulin receptor [K13073]

Name of this pathway: Intestinal immune network for IgA production - Trachemys scripta elegans (red-eared slider)
KEGG pathway tst04672
Class: Organismal Systems > Immune system

The intestine is the largest lymphoid tissue in the body. One striking feature of intestinal immunity is its ability to generate great amounts of noninflammatory immunoglobulin A (IgA) antibodies that serve as the first line of defense against microorganisms. The basic map of IgA production includes induction of mucosal B cells in the Peyer's patches, circulation through the bloodstream and homing to intestinal mucosa of IgA-commited plasma cells, and local antibody production for export across the intestinal membranes. Multiple cytokines, including TGF-{beta}, IL-10, IL-4, IL-5, and IL-6, are required to promote IgA class switching and terminal differentiation process of the B cells. Secreted IgA promotes immune exclusion by entrapping dietary antigens and microorganisms in the mucus and functions for neutralization of toxins and pathogenic microbes.
